Pyridoxal 5'-phosphate salvage in Periconia macrospinosa

Class: Cofactor metabolism. Proteins placed by automatic annotation (unreviewed entries).

Other members. Genes: DM02DRAFT_640587 (A0A2V1E2A5)
